# SORT1
Organism: Homo sapiens
Evidence: text mining, prediction, high-throughput screens or automatic expansion of pathway diagrams; not curated as such by hand
Identifier: Q99523
Protein name: Sortilin

Text-mined or predicted regulation:
Transcription factors without a cited paper, each regulates transcription of SORT1: CEBPA, CTCF, E2F1, E2F4, EGR1, ESR1, FOS, FOXA1, HNF4A [PAZAR, DoRothEA confidence D]; EP300, SMARCB1, SMARCC1, SMARCC2, TFAP2A [ENCODE-distal]; MAFG, NR2F6, SOX9, TERF1 [ReMap, DoRothEA confidence D]; NFE2L1, NFKB2 [ARACNe-GTEx, ReMap, DoRothEA confidence C]; NFYB [ENCODE-proximal]; STAT1, TFAP2C [ENCODE-distal, PAZAR, DoRothEA confidence D]